Pathway: Tyrosine metabolism - Sulfitobacter rhodophyticola
KEGG pathway srhd00350
Organism: Sulfitobacter rhodophyticola (Prokaryotes > Bacteria > Alphaproteobacteria > Sulfitobacter)
Genes are placed on KEGG's reference pathway by orthology. The organism may not use every step.
Only part of this genome's gene assignments is listed here.
Class: Metabolism > Amino acid metabolism

Reactions:
- Homogentisate => 4-Maleylacetoacetate. Homogentisate + Oxygen <=> 4-Maleylacetoacetate (R02519, EC 1.13.11.5). Catalysed by homogentisate 1,2-dioxygenase: hmgA (AB4X18_08220).
